# External stimuli response > light > red/far red light

Organism: Schrenkiella parvula
Source: MapMan bin assignment (PLAZA 5.0)

External stimuli response > light > red/far red light > phytochrome photoreceptor (PHY) (4):
Sp1g08170, Sp3g15270, Sp7g06270, Sp7g15980

External stimuli response > light > red/far red light > PHY-A translocation regulator (FHY1/FHL) (2):
- Sp4g20050
- Sp6g40240

External stimuli response > light > red/far red light > substrate adaptor module of CUL4-DDB1 ubiquitin ligase complex (5):
- Sp1g39640
- Sp3g13540
- Sp4g15310
- Sp4g28380
- Sp6g06310

External stimuli response > light > red/far red light > substrate adaptor of  phytochrome signalling SCF ubiquitin ligase (EID1) (1):
Sp6g02350

External stimuli response > light > red/far red light > substrate adaptor of phytochrome signalling SCF ubiquitin ligase (AFR) (2):
- Sp4g03540
- Sp1g25950

External stimuli response > light > red/far red light > transcriptional regulator (FRS) (2):
- Sp7g13320
- Sp3g19980

External stimuli response > light > red/far red light > transcriptional regulator (PIF) (5):
Sp1g08130, Sp3g33420, Sp4g25140, Sp5g03920, Sp7g26810

External stimuli response > light > red/far red light > phytochrome-mediated agravitropism (1):
Sp6g20660

Identifier: 26.1.1
Parent bin: External stimuli response > light
Child terms with annotated genes: External stimuli response > light > red/far red light > phytochrome photoreceptor (PHY) (4); External stimuli response > light > red/far red light > PHY-A translocation regulator (FHY1/FHL) (2); External stimuli response > light > red/far red light > substrate adaptor module of CUL4-DDB1 ubiquitin ligase complex (5); External stimuli response > light > red/far red light > substrate adaptor of  phytochrome signalling SCF ubiquitin ligase (EID1) (1); External stimuli response > light > red/far red light > substrate adaptor of phytochrome signalling SCF ubiquitin ligase (AFR) (2); External stimuli response > light > red/far red light > transcriptional regulator (FRS) (2); External stimuli response > light > red/far red light > transcriptional regulator (PIF) (5); External stimuli response > light > red/far red light > phytochrome-mediated agravitropism (1)
